Organism: Solanum tuberosum
Source: MapMan bin assignment (PLAZA 5.0)

Transferase (1):
- PGSC0003DMG400012722

Alpha-1,3-glucosyltransferase (1):
- LOC102587839 (probable dolichyl pyrophosphate Glc1Man9GlcNAc2 alpha-1,3-glucosyltransferase)

Alpha-1,2 glucosyltransferase (1):
- LOC102605691 (putative Dol-P-Glc:Glc(2)Man(9)GlcNAc(2)-PP-Dol alpha-1,2-glucosyltransferase)

Flippase (1):
- PGSC0003DMG401007235

ALG13-ALG14 transferase heterodimer (3):
- LOC102577504 (uncharacterized LOC102577504)
- LOC102601270 (UDP-N-acetylglucosamine transferase subunit alg13-like)
- LOC102596745 (UDP-N-acetylglucosamine transferase subunit ALG13 homolog)

Beta-1,4-mannosyl-transferase (1):
LOC102587872

Alpha-1,3/1,6-mannosyltransferase (1):
- LOC102603181 (alpha-1,3/1,6-mannosyltransferase ALG2)

Alpha-1,2-mannosyltransferase (1):
- LOC102586948 (GDP-Man:Man(3)GlcNAc(2)-PP-Dol alpha-1,2-mannosyltransferase)

Alpha-1,6 mannosyltransferase (1):
- PGSC0003DMG402031172

Alpha-1,3-mannosyltransferase (1):
LOC102598887

Alpha-1,2-mannosyltransferase (1):
LOC102605628

Alpha-1,3-glucosyltransferase (1):
LOC102604261

MapMan bin: Protein modification > glycosylation > N-linked glycosylation > dolichol-phosphate-linked oligosaccharide precursor assembly
Identifier: 18.1.1.4
Parent bin: Protein modification > glycosylation > N-linked glycosylation
Child terms with annotated genes: Protein modification > glycosylation > N-linked glycosylation > dolichol-phosphate-linked oligosaccharide precursor assembly > UDP-N-acetylglucosamine-phosphate transferase (ALG7) (1); Protein modification > glycosylation > N-linked glycosylation > dolichol-phosphate-linked oligosaccharide precursor assembly > alpha-1,3-glucosyltransferase (ALG8) (1); Protein modification > glycosylation > N-linked glycosylation > dolichol-phosphate-linked oligosaccharide precursor assembly > alpha-1,2 glucosyltransferase (ALG10) (1); Protein modification > glycosylation > N-linked glycosylation > dolichol-phosphate-linked oligosaccharide precursor assembly > flippase (RFT1) (1); Protein modification > glycosylation > N-linked glycosylation > dolichol-phosphate-linked oligosaccharide precursor assembly > ALG13-ALG14 UDP-N-acetylglucosamine transferase heterodimer (3); Protein modification > glycosylation > N-linked glycosylation > dolichol-phosphate-linked oligosaccharide precursor assembly > beta-1,4-mannosyl-transferase (ALG1) (1); Protein modification > glycosylation > N-linked glycosylation > dolichol-phosphate-linked oligosaccharide precursor assembly > alpha-1,3/1,6-mannosyltransferase (ALG2) (1); Protein modification > glycosylation > N-linked glycosylation > dolichol-phosphate-linked oligosaccharide precursor assembly > alpha-1,2-mannosyltransferase (ALG11) (1); Protein modification > glycosylation > N-linked glycosylation > dolichol-phosphate-linked oligosaccharide precursor assembly > alpha-1,6 mannosyltransferase (ALG12) (1); Protein modification > glycosylation > N-linked glycosylation > dolichol-phosphate-linked oligosaccharide precursor assembly > alpha-1,3-mannosyltransferase (ALG3) (1); Protein modification > glycosylation > N-linked glycosylation > dolichol-phosphate-linked oligosaccharide precursor assembly > alpha-1,2-mannosyltransferase (ALG9) (1); Protein modification > glycosylation > N-linked glycosylation > dolichol-phosphate-linked oligosaccharide precursor assembly > alpha-1,3-glucosyltransferase (ALG6) (1)
